NAD biosynthesis in Devriesea agamarum IMP2

Genome GCF_900070355.1 (Actinomycetota); 4 of 9 orthologous groups present.

- PncB, Nicotinate phosphoribosyltransferase (COG1488; EC 6.3.4.21): BN1724_RS04120 (WP_157085750.1, 494 aa)
  5-phospho-alpha-D-ribose 1-diphosphate + nicotinate + ATP + H2O = nicotinate beta-D-ribonucleotide + ADP + phosphate + diphosphate
- NadD, Nicotinate mononucleotide adenylyltransferase (COG1057; EC 2.7.7.18): BN1724_RS03130 (WP_084252706.1, 204 aa)
  nicotinate beta-D-ribonucleotide + ATP + H(+) = deamido-NAD(+) + diphosphate
- NadE, NAD+ synthase (COG0171; EC 6.3.1.5): BN1724_RS08175 (WP_058234956.1, 727 aa)
  deamido-NAD(+) + NH4(+) + ATP = AMP + diphosphate + NAD(+) + H(+)
- PncC, Nicotinamide mononucleotide deamidase (COG1546; EC 3.5.1.42): BN1724_RS11990 (WP_058235552.1, 181 aa)
  beta-nicotinamide D-ribonucleotide + H2O = nicotinate beta-D-ribonucleotide + NH4(+)
Not found in this genome: NadB (COG0029), NadA (COG0379), NadC (COG0157), NadR (COG1056), NadR3 (COG3172)
